Organism: Aliiroseovarius crassostreae. Proteins placed by automatic annotation (unreviewed entries).

Sub-pathway: N(2)-acetyl-L-ornithine from L-glutamate
Step 1 of 4: amino-acid N-acetyltransferase (EC 2.3.1.1); glutamate N-acetyltransferase (EC 2.3.1.35). Genes: argJ (AKJ29_05550, A0A0P7IL80)
  L-glutamate + acetyl-CoA = N-acetyl-L-glutamate + CoA + H(+) [RHEA:24292]
  N(2)-acetyl-L-ornithine + L-glutamate = N-acetyl-L-glutamate + L-ornithine [RHEA:15349]
Step 2 of 4: acetylglutamate kinase (EC 2.7.2.8). Genes: argB (AKJ29_15610, A0A0P7KJZ1)
  N-acetyl-L-glutamate + ATP = N-acetyl-L-glutamyl 5-phosphate + ADP [RHEA:14629]
Step 3 of 4: N-acetyl-gamma-glutamyl-phosphate reductase (EC 1.2.1.38). Genes: argC (AKJ29_11410, A0A0P7I2L9)
  N-acetyl-L-glutamate 5-semialdehyde + phosphate + NADP(+) = N-acetyl-L-glutamyl 5-phosphate + NADPH + H(+) [RHEA:21588]
Step 4 of 4: acetylornithine transaminase (EC 2.6.1.11). Genes: argD (AKJ29_13935, A0A0P7I3H3)
  N(2)-acetyl-L-ornithine + 2-oxoglutarate = N-acetyl-L-glutamate 5-semialdehyde + L-glutamate [RHEA:18049]

Sub-pathway: carbamoyl phosphate from bicarbonate
Step 1 of 1: carbamoyl-phosphate synthase (glutamine-hydrolyzing) (EC 6.3.5.5). Genes: carA (AKJ29_12630, A0A0P7I320)
  hydrogencarbonate + L-glutamine + 2 ATP + H2O = carbamoyl phosphate + L-glutamate + 2 ADP + phosphate + 2 H(+) [RHEA:18633]
  L-glutamine + H2O = L-glutamate + NH4(+) [RHEA:15889]
Step 1 of 1: carbamoyl-phosphate synthase (glutamine-hydrolyzing) (EC 6.3.5.5); carbamoyl-phosphate synthase (ammonia) (EC 6.3.4.16). Genes: carB (AKJ29_13970, A0A0P7KJ70)
  hydrogencarbonate + L-glutamine + 2 ATP + H2O = carbamoyl phosphate + L-glutamate + 2 ADP + phosphate + 2 H(+) [RHEA:18633]
  hydrogencarbonate + NH4(+) + 2 ATP = carbamoyl phosphate + 2 ADP + phosphate + 2 H(+) [RHEA:18029]

Sub-pathway: L-arginine from L-ornithine and carbamoyl phosphate
Step 2 of 3: argininosuccinate synthase (EC 6.3.4.5). Genes: argG (AKJ29_02930, A0A0P7KID1)
  L-citrulline + L-aspartate + ATP = 2-(N(omega)-L-arginino)succinate + AMP + diphosphate + H(+) [RHEA:10932]
Step 3 of 3: argininosuccinate lyase (EC 4.3.2.1). Genes: argH (AKJ29_07215, A0A0P7J8M0)
  2-(N(omega)-L-arginino)succinate = fumarate + L-arginine [RHEA:24020]

Pathway: L-arginine biosynthesis (amino-acid biosynthesis) in Aliiroseovarius crassostreae.
